Pathway: Glycine, serine and threonine metabolism - Desulfonema limicola
KEGG pathway dli00260
Organism: Desulfonema limicola (Prokaryotes > Bacteria > Thermodesulfobacteriota > Desulfonema)
Projected from a reference pathway through KEGG orthologs, so not all of it need apply to this organism.
Class: Metabolism > Amino acid metabolism

Threonine biosynthesis, aspartate => homoserine => threonine (module M00018, complete in this genome):
1. L-Aspartate => 4-Phospho-L-aspartate. ATP + L-Aspartate <=> ADP + 4-Phospho-L-aspartate (R00480, EC 2.7.2.4). Catalysed by aspartate kinase: lysC (dnl_48570).
2. 4-Phospho-L-aspartate => L-Aspartate 4-semialdehyde. L-Aspartate 4-semialdehyde + Orthophosphate + NADP+ <=> 4-Phospho-L-aspartate + NADPH + H+ (R02291, EC 1.2.1.11). Catalysed by aspartate-semialdehyde dehydrogenase: asd (dnl_01030).
3. L-Aspartate 4-semialdehyde <=> L-Homoserine. L-Homoserine + NAD+ <=> L-Aspartate 4-semialdehyde + NADH + H+ (R01773, EC 1.1.1.3). Catalysed by homoserine dehydrogenase: hom (dnl_57460). Alternatively: L-Homoserine + NADP+ <=> L-Aspartate 4-semialdehyde + NADPH + H+ (R01775, EC 1.1.1.3). Catalysed by homoserine dehydrogenase: hom.
4. L-Homoserine => O-Phospho-L-homoserine. ATP + L-Homoserine <=> ADP + O-Phospho-L-homoserine (R01771, EC 2.7.1.39). Catalysed by phosphoserine / homoserine phosphotransferase: dnl_05600.
5. O-Phospho-L-homoserine => L-Threonine. O-Phospho-L-homoserine + H2O <=> L-Threonine + Orthophosphate (R01466, EC 4.2.3.1). Catalysed by threonine synthase: thrC (dnl_53620).

Serine biosynthesis, glycerate-3P => serine (module M00020, complete in this genome):
1. 3-Phospho-D-glycerate <=> 3-Phosphonooxypyruvate. 3-Phospho-D-glycerate + NAD+ <=> 3-Phosphonooxypyruvate + NADH + H+ (R01513, EC 1.1.1.95). Catalysed by D-3-phosphoglycerate dehydrogenase / 2-oxoglutarate reductase: serA1 (dnl_18890), serA2 (dnl_49320).
2. 3-Phosphonooxypyruvate <=> O-Phospho-L-serine. O-Phospho-L-serine + 2-Oxoglutarate <=> 3-Phosphonooxypyruvate + L-Glutamate (R04173, EC 2.6.1.52). Catalysed by phosphoserine aminotransferase: serC (dnl_44610).
3. O-Phospho-L-serine => L-Serine. O-Phospho-L-serine + H2O <=> L-Serine + Orthophosphate (R00582, EC 3.1.3.3). Catalysed by phosphoserine / homoserine phosphotransferase: dnl_05600.

Glycine cleavage system (module M00621, complete in this genome):
1. Glycine + Lipoylprotein <=> [Protein]-S8-aminomethyldihydrolipoyllysine + CO2 (R03425, EC 1.4.4.2). Catalysed by glycine cleavage system P protein (glycine dehydrogenase) subunit 1: gcvPA (dnl_05000); glycine cleavage system P protein (glycine dehydrogenase) subunit 2: gcvPB (dnl_05010).
2. [Protein]-S8-aminomethyldihydrolipoyllysine + Tetrahydrofolate <=> Dihydrolipoylprotein + 5,10-Methylenetetrahydrofolate + Ammonia (R04125, EC 2.1.2.10). Catalysed by glycine cleavage system T protein (aminomethyltransferase): gcvT (dnl_04970).
3. Dihydrolipoylprotein => Lipoylprotein. Dihydrolipoylprotein + NAD+ <=> Lipoylprotein + NADH + H+ (R03815, EC 1.8.1.4). Catalysed by dihydrolipoyl dehydrogenase: lpdA (dnl_08190), dnl_44030.
4. From the substrate of step 2: Glycine + Tetrahydrofolate => Ammonia + 5,10-Methylenetetrahydrofolate. Glycine + Tetrahydrofolate + NAD+ <=> 5,10-Methylenetetrahydrofolate + Ammonia + CO2 + NADH + H+ (R01221, EC 1.4.1.27). Catalysed by glycine cleavage system P protein (glycine dehydrogenase) subunit 1: gcvPA; glycine cleavage system P protein (glycine dehydrogenase) subunit 2: gcvPB; dihydrolipoyl dehydrogenase: lpdA, dnl_44030; glycine cleavage system T protein (aminomethyltransferase): gcvT; glycine cleavage system H protein: gcvH (dnl_04990).

Betaine degradation, bacteria, betaine => pyruvate (module M00975, partly present):
1. Betaine => N,N-Dimethylglycine. Reaction R13016. No gene is listed for this step.
2. N,N-Dimethylglycine => Sarcosine. Reaction R01564 or R01565 or R13028. No gene is listed for this step.
3. Sarcosine => Glycine. Sarcosine + H2O + Oxygen <=> Glycine + Formaldehyde + Hydrogen peroxide (R00610, EC 1.5.3.1). Catalysed by sarcosine oxidase, subunit alpha: soxA (dnl_32450); sarcosine oxidase, subunit beta: soxB (dnl_32470); sarcosine oxidase, subunit delta: soxD (dnl_32460). Alternatively: Sarcosine + Tetrahydrofolate + Oxygen <=> Glycine + 5,10-Methylenetetrahydrofolate + Hydrogen peroxide (R12967, EC 1.5.3.24). Catalysed by sarcosine oxidase, subunit alpha: soxA; sarcosine oxidase, subunit beta: soxB; sarcosine oxidase, subunit delta: soxD.
4. Glycine <=> L-Serine. 5,10-Methylenetetrahydrofolate + Glycine + H2O <=> Tetrahydrofolate + L-Serine (R00945, EC 2.1.2.1). Catalysed by glycine hydroxymethyltransferase: glyA (dnl_17650).
5. L-Serine => Pyruvate. L-Serine <=> Pyruvate + Ammonia (R00220, EC 4.3.1.19). Catalysed by threonine dehydratase: ilvA (dnl_50020).

Further reactions:
  L-Threonine <=> Glycine. L-Threonine <=> Glycine + Acetaldehyde (R00751, EC 4.1.2.48). Catalysed by threonine aldolase: ltaE (dnl_28180).
  Sarcosine => Betaine. 2 S-Adenosyl-L-methionine + Sarcosine <=> 2 S-Adenosyl-L-homocysteine + Betaine (R10061, EC 2.1.1.157). Catalysed by sarcosine/dimethylglycine N-methyltransferase: dnl_61890.
  Glycine <=> L-Allothreonine. L-Allothreonine <=> Glycine + Acetaldehyde (R06171, EC 4.1.2.48). Catalysed by threonine aldolase: ltaE.
  L-Threonine => 2-Oxobutanoate. L-Threonine <=> 2-Oxobutanoate + Ammonia (R00996, EC 4.3.1.19). Catalysed by threonine dehydratase: ilvA.
  L-Serine => Phosphatidylserine. CDP-diacylglycerol + L-Serine <=> CMP + Phosphatidylserine (R01800, EC 2.7.8.8). Catalysed by CDP-diacylglycerol---serine O-phosphatidyltransferase: dnl_52750.
  L-Serine => L-Tryptophan. L-Serine + Indoleglycerol phosphate <=> L-Tryptophan + D-Glyceraldehyde 3-phosphate + H2O (R02722, EC 4.2.1.20). Catalysed by tryptophan synthase alpha chain: trpA (dnl_38490); tryptophan synthase beta chain: trpB2 (dnl_38480); tryptophan synthase beta chain: trpB1 (dnl_17730).
  D-Glycerate => 3-Phospho-D-glycerate. ATP + D-Glycerate <=> ADP + 3-Phospho-D-glycerate (R01514, EC 2.7.1.31). Catalysed by D-glycerate 3-kinase: dnl_06240.
  2-Phospho-D-glycerate <=> 3-Phospho-D-glycerate (R01518, EC 5.4.2.12). Catalysed by 2,3-bisphosphoglycerate-independent phosphoglycerate mutase: gpmI (dnl_18990).

Modules complete in this genome:
  Serine biosynthesis, glycerate-3P => serine (M00020)
  Threonine biosynthesis, aspartate => homoserine => threonine (M00018)
  Glycine cleavage system (M00621)
